RNA polymerase - Polymorphum gilvum
KEGG pathway pgv03020
Organism: Polymorphum gilvum (Prokaryotes > Bacteria > Alphaproteobacteria > Polymorphum)
Genes are placed on KEGG's reference pathway by orthology. The organism may not use every step.
Class: Genetic Information Processing > Transcription

## Genes
- rpoB (SL003B_1730): DNA-directed RNA polymerase subunit beta [K03043; EC 2.7.7.6]
- rpoC (SL003B_1731): DNA-directed RNA polymerase subunit beta' [K03046; EC 2.7.7.6]
- rpoA (SL003B_1763): DNA-directed RNA polymerase subunit alpha [K03040; EC 2.7.7.6]
- SL003B_1900: DNA-directed RNA polymerase subunit omega [K03060; EC 2.7.7.6]
